Organism: Paraflavitalea soli. Proteins placed by automatic annotation (unreviewed entries).

Sub-pathway: L-leucine from 3-methyl-2-oxobutanoate
Step 2 of 4: 3-isopropylmalate dehydratase (EC 4.2.1.33). Genes: leuD (D3H65_10225, A0A3B7MLZ6), leuC (D3H65_10230, A0A3B7MMS4), leuC (D3H65_29010, A0A3B7MX42), leuD (D3H65_29015, A0A3B7MXH9)
  (2R,3S)-3-isopropylmalate = (2S)-2-isopropylmalate [RHEA:32287]
Step 3 of 4: 3-isopropylmalate dehydrogenase (EC 1.1.1.85). Genes: leuB (D3H65_10215, A0A3B7MKZ2), leuB (D3H65_29020, A0A3B7N6W3)
  (2R,3S)-3-isopropylmalate + NAD(+) = 4-methyl-2-oxopentanoate + CO2 + NADH [RHEA:32271]
Step 4 of 4: branched-chain-amino-acid transaminase (EC 2.6.1.42). Genes: ilvE (D3H65_29025, A0A3B7MTD6), D3H65_14705 (A0A3B7NA09)
  L-leucine + 2-oxoglutarate = 4-methyl-2-oxopentanoate + L-glutamate [RHEA:18321]
  L-valine + 2-oxoglutarate = 3-methyl-2-oxobutanoate + L-glutamate [RHEA:24813]
  L-isoleucine + 2-oxoglutarate = (S)-3-methyl-2-oxopentanoate + L-glutamate [RHEA:24801]
Step 4 of 4: branched-chain-amino-acid transaminase (EC 2.6.1.42). Genes: D3H65_24655 (A0A3B7MV85)
  L-valine + 2-oxoglutarate = 3-methyl-2-oxobutanoate + L-glutamate [RHEA:24813]
  L-isoleucine + 2-oxoglutarate = (S)-3-methyl-2-oxopentanoate + L-glutamate [RHEA:24801]
  L-leucine + 2-oxoglutarate = 4-methyl-2-oxopentanoate + L-glutamate [RHEA:18321]

Pathway: L-leucine biosynthesis (amino-acid biosynthesis) in Paraflavitalea soli.
